Cell cycle > mitosis and meiosis > meiotic recombination > DNA strand exchange > recombinase (DMC1)
Galdieria sulphuraria, MapMan bin assignment (Mercator4 X4, Ensembl Plants 39)

Identifier: 13.3.6.4.1
Parent bin: Cell cycle > mitosis and meiosis > meiotic recombination > DNA strand exchange

Genes assigned to this bin (1):
- Gasu_02580 (DNA repair protein)
